Organism: Geoalkalibacter ferrihydriticus DSM 17813. Proteins placed by automatic annotation (unreviewed entries).

Sub-pathway: L-tryptophan from chorismate
Step 1 of 5: anthranilate synthase (EC 4.1.3.27). Genes: trpE (GFER_08840, A0A0C2HJ97)
  chorismate + L-glutamine = anthranilate + pyruvate + L-glutamate + H(+) [RHEA:21732]
Step 2 of 5: anthranilate phosphoribosyltransferase (EC 2.4.2.18). Genes: trpD (GFER_08830, A0A0C2DUK9)
  N-(5-phospho-beta-D-ribosyl)anthranilate + diphosphate = 5-phospho-alpha-D-ribose 1-diphosphate + anthranilate [RHEA:11768]
Step 3 of 5: phosphoribosylanthranilate isomerase (EC 5.3.1.24). Genes: trpF (GFER_08815, A0A0C2HJ91)
  N-(5-phospho-beta-D-ribosyl)anthranilate = 1-(2-carboxyphenylamino)-1-deoxy-D-ribulose 5-phosphate [RHEA:21540]
Step 4 of 5: indole-3-glycerol-phosphate synthase (EC 4.1.1.48). Genes: trpC (GFER_08825, A0A0C2EER4)
  1-(2-carboxyphenylamino)-1-deoxy-D-ribulose 5-phosphate + H(+) = (1S,2R)-1-C-(indol-3-yl)glycerol 3-phosphate + CO2 + H2O [RHEA:23476]
Step 5 of 5: tryptophan synthase (EC 4.2.1.20). Genes: trpB (GFER_08810, A0A0C2HQF6), trpA (GFER_08795, A0A0C2HWD9), trpB (GFER_08820, A0A0C2HWE1)
  (1S,2R)-1-C-(indol-3-yl)glycerol 3-phosphate + L-serine = D-glyceraldehyde 3-phosphate + L-tryptophan + H2O [RHEA:10532]

Pathway: L-tryptophan biosynthesis (amino-acid biosynthesis) in Geoalkalibacter ferrihydriticus DSM 17813.
